Flp/Tad pili in Deefgea piscis D17

Genome GCF_013284055.1 (Betaproteobacteria); 1 of 12 orthologous groups present.

- TadD, Flp/Tad pilus assembly pilotin TadD, contains TPR repeats (COG5010): HQN60_RS01435 (WP_173532014.1, 335 aa), HQN60_RS06655 (WP_173532906.1, 584 aa), HQN60_RS10035 (WP_173533509.1, 371 aa)
Not found in this genome: CpaA (COG4960), CpaB (COG3745), CpaC (COG4964), CpaE (COG4963), CpaF (COG4962), Flp (COG3847), RcpB (COG6008), TadB (COG4965), TadC (COG2064), TadE (COG4961), TadF (COG6007)
